Reactions with no subsystem in Pseudomonas anguilliseptica DSM 12111
Subsystem of EMBL GEMs Pseudomonas anguilliseptica DSM 12111, a genome-scale metabolic model of Pseudomonas anguilliseptica DSM 12111. It holds 14 reactions and 11 genes.

1. Alcohol dehydrogenase (propanol) (ALCD3), EC 1.1.1.202
   NAD+ + 1-Propanol ⇌ H+ + NADH + Propanal  (cytosol)
   Genes: WP_090375598.1

2. Cysteine lyase (nadph) (CYSLY3)
   L-Cysteine + H+ + NADPH → L-Alanine + Hydrogen sulfide + NADP+  (cytosol)
   Genes: WP_090387251.1

3. Biomass reaction (Growth)
   0.000215957 10-Formyltetrahydrofolate + 0.497466 L-Alanine + 0.000215957 S-Adenosyl-L-methionine + 0.286451 L-Arginine + 0.233442 L-Asparagine + 0.233442 L-Aspartate + 52.4155 ATP + 0.00504062 Calcium + 0.00504062 Chloride + 0.000557809 CoA + 9.68419e-05 Co2+ + 0.129292 CTP + 0.000686609 Cu2+ + 0.0886878 L-Cysteine + 0.0253397 DATP + 0.0261638 DCTP + 0.0261638 DGTP + 0.0253397 DTTP + 0.000215957 FAD + 0.00650293 Fe2+ + 0.00756142 Fe3+ + 0.254849 L-Glutamine + 0.254849 L-Glutamate + 0.59329 Glycine + 0.208303 GTP + 47.0666 H2O + 0.0917461 L-Histidine + 0.281354 L-Isoleucine + 0.189029 Potassium + 0.436303 L-Leucine + 0.332324 L-Lysine + 0.148832 L-Methionine + 0.00840103 Magnesium + 0.000215957 5,10-Methylenetetrahydrofolate + 0.000669178 Mn2+ + 9.68419e-05 Menaquinol 8 + 0.00177318 NAD+ + 0.000432883 NADP+ + 0.179414 L-Phenylalanine + 0.214074 L-Proline + 0.000215957 Pyridoxal 5'-phosphate + 0.000215957 Riboflavin + 0.208977 L-Serine + 0.004201 Sulfate + 0.000215957 5,6,7,8-Tetrahydrofolate + 0.000215957 Thiamine diphosphate + 0.245675 L-Threonine + 0.0550478 L-Tryptophan + 0.133541 L-Tyrosine + 0.0968419 Undecaprenyl-diphospho-N-acetylmuramoyl-(N-acetylglucosamine)-L-ala-D-glu-meso-2,6-diaminopimeloyl-D-ala-D-ala + 0.139553 UTP + 0.409798 L-Valine + 0.000330231 Zinc → 52.2462 ADP + 52.2462 H+ + 52.242 Phosphate + 0.749462 Diphosphate  (cytosol)

4. CYSS2, EC 2.5.1.47
   O-Acetyl-L-serine + Thiosulfate → Acetate + S-Sulfo-L-cysteine  (cytosol)
   Genes: WP_090385036.1

5. 3 hydroxyacyl CoA dehydratase  3 hydroxydodecanoyl CoA (ECOAH5_2)
   (S)-3-Hydroxydodecanoyl-CoA ⇌ H2O + Trans Dodec 2 enoyl CoA  (cytosol)
   Genes: WP_090387881.1

6. Glutaredoxin reductase (GRXR), EC 1.8.4.2
   Glutaredoxin (oxidized) + 2 Reduced glutathione → Glutaredoxin (reduced) + Oxidized glutathione  (cytosol)
   Genes: WP_090254765.1 or WP_090387563.1

7. 3-ketoacyl-CoA thiolase (KAT2), EC 2.3.1.9
   3-Oxohexanoyl-CoA + CoA → Acetyl-CoA + Butanoyl-CoA  (cytosol)
   Genes: WP_090376628.1 or WP_090382633.1 or WP_090387352.1

8. Hydroxymethylglutaryl CoA synthase (ir) (HMGCOASi), EC 2.3.3.10
   Acetoacetyl-CoA + Acetyl-CoA + H2O → CoA + H+ + Hydroxymethylglutaryl CoA  (cytosol)

9. 3-ketoacyl-CoA thiolase (KAT3), EC 2.3.1.9
   3-Oxooctanoyl-CoA + CoA → Acetyl-CoA + Hexanoyl-CoA (n-C6:0CoA)  (cytosol)
   Genes: WP_090376628.1 or WP_090387352.1

10. 3-ketoacyl-CoA thiolase (KAT4), EC 2.3.1.9
   3-Oxodecanoyl-CoA + CoA → Acetyl-CoA + Octanoyl-CoA (n-C8:0CoA)  (cytosol)
   Genes: WP_090376628.1 or WP_090387352.1

11. 3-ketoacyl-CoA thiolase (KAT5), EC 2.3.1.9
   3-Oxododecanoyl-CoA + CoA → Acetyl-CoA + Decanoyl-CoA (n-C10:0CoA)  (cytosol)
   Genes: WP_090376628.1 or WP_090387352.1

12. 3-ketoacyl-CoA thiolase (KAT6), EC 2.3.1.9
   3-Oxotetradecanoyl-CoA + CoA → Acetyl-CoA + Dodecanoyl-CoA (n-C12:0CoA)  (cytosol)
   Genes: WP_090376628.1 or WP_090387352.1

13. 3-ketoacyl-CoA thiolase (KAT7), EC 2.3.1.9
   3-Oxohexadecanoyl-CoA + CoA → Acetyl-CoA + Tetradecanoyl-CoA (n-C14:0CoA)  (cytosol)
   Genes: WP_090376628.1 or WP_090387352.1

14. NADH oxidase (NOX), EC 1.6.3.3
   H+ + NADH + O2 → Hydrogen peroxide + NAD+  (cytosol)
   Genes: WP_090377842.1 and WP_090379501.1

Genes: WP_090375598.1, WP_090387251.1, WP_090385036.1, WP_090387881.1, WP_090254765.1, WP_090387563.1, WP_090376628.1, WP_090382633.1, WP_090387352.1, WP_090377842.1, WP_090379501.1